DNA replication in Sphingomonas yantingensis

Class: Genetic information processing. Proteins placed by automatic annotation (unreviewed entries).

Member: ribonucleoside-diphosphate reductase (EC 1.17.4.1). Genes: FHR19_000415 (A0A7W9AMB8), FHR19_000411 (A0A7W9AMM6)
  a 2'-deoxyribonucleoside 5'-diphosphate + [thioredoxin]-disulfide + H2O = a ribonucleoside 5'-diphosphate + [thioredoxin]-dithiol [RHEA:23252]
